A KEGG organism pathway
Organism: Borrelia turcica (Prokaryotes > Bacteria > Spirochaetota > Borrelia)
The steps and any description are KEGG's general ones. This genome's genes are matched to them by orthology.

[Reactions]
sn-Glycerol 3-phosphate => 1-Acyl-sn-glycerol 3-phosphate. sn-Glycerol 3-phosphate + Acyl-CoA <=> 1-Acyl-sn-glycerol 3-phosphate + CoA (R00851, EC 2.3.1.15). Catalysed by glycerol-3-phosphate O-acyltransferase: DB313_01680.
1-Acyl-sn-glycerol 3-phosphate => Phosphatidate. Phosphatidate + CoA <=> 1-Acyl-sn-glycerol 3-phosphate + Acyl-CoA (R02241, EC 2.3.1.51). Catalysed by 1-acyl-sn-glycerol-3-phosphate acyltransferase: DB313_00200.
Glycerol => sn-Glycerol 3-phosphate. ATP + Glycerol <=> ADP + sn-Glycerol 3-phosphate (R00847, EC 2.7.1.30). Catalysed by glycerol kinase: glpK (DB313_01235).
1,2-Diacyl-sn-glycerol => 1,2-Diacyl-3-alpha-D-glucosyl-sn-glycerol. UDP-glucose + 1,2-Diacyl-sn-glycerol <=> UDP + 1,2-Diacyl-3-alpha-D-glucosyl-sn-glycerol (R10850, EC 2.4.1.337). Catalysed by 1,2-diacylglycerol 3-alpha-glucosyltransferase: DB313_02365.

This pathway is Glycerolipid metabolism - Borrelia turcica.
KEGG pathway btur00561
Class: Metabolism > Lipid metabolism
